Exopolysaccharide biosynthesis - Paradevosia tibetensis
KEGG pathway yti00543
Organism: Paradevosia tibetensis (Prokaryotes > Bacteria > Alphaproteobacteria > Paradevosia)
Derived from the reference map by orthology, which does not show that the pathway is active here.
Class: Metabolism > Glycan biosynthesis and metabolism

Genes
- FNA67_05720: polysaccharide pyruvyl transferase family protein [K16710]
- FNA67_09140: sugar transferase [K20997]
- cysE (FNA67_13685): serine O-acetyltransferase [K00640; EC 2.3.1.30]
- FNA67_12450: sugar transferase [K16566]
- FNA67_12465: glycosyltransferase [K16556; EC 2.4.-.-]
- FNA67_05760: acyltransferase [K16568]
- FNA67_12440: glycosyltransferase family 2 protein [K16555; EC 2.4.-.-]
